Organism: Bacteroides luti. Proteins placed by automatic annotation (unreviewed entries).

Sub-pathway: succinyl-CoA from propanoyl-CoA
Step 3 of 3: methylmalonyl-CoA mutase (EC 5.4.99.2). Genes: SAMN05444405_10986 (A0A1M5C354)
  (R)-methylmalonyl-CoA = succinyl-CoA [RHEA:22888]

Pathway: propanoyl-CoA degradation (metabolic intermediate metabolism) in Bacteroides luti.
